Ribosome 50S subunit in Aphanizomenon flos-aquae DEX188

Genome GCA_017346855.1 (Cyanobacteriota); 32 of 33 orthologous groups present.

- RplA, Ribosomal protein L1 (COG0081): HEQ12_19915 (QSV68936.1, 238 aa)
- RplB, Ribosomal protein L2 (COG0090): HEQ12_17725 (QSV68560.1, 287 aa)
- RplC, Ribosomal protein L3 (COG0087): HEQ12_17710 (QSV68557.1, 212 aa)
- RplD, Ribosomal protein L4 (COG0088): HEQ12_17715 (QSV68558.1, 210 aa)
- RplE, Ribosomal protein L5 (COG0094): HEQ12_17770 (QSV68569.1, 182 aa)
- RplF, Ribosomal protein L6P/L9E (COG0097): HEQ12_17780 (QSV68571.1, 182 aa)
- RplI, Ribosomal protein L9 (COG0359): HEQ12_03670 (QSV66135.1, 152 aa)
- RplJ, Ribosomal protein L10 (COG0244): HEQ12_19920 (QSV68937.1, 189 aa)
- RplK, Ribosomal protein L11 (COG0080): HEQ12_19910 (QSV68935.1, 141 aa)
- RplL, Ribosomal protein L7/L12 (COG0222): HEQ12_19925 (QSV68938.1, 129 aa)
- RplM, Ribosomal protein L13 (COG0102): HEQ12_17845 (QSV68584.1, 151 aa)
- RplN, Ribosomal protein L14 (COG0093): HEQ12_17760 (QSV68567.1, 122 aa)
- RplO, Ribosomal protein L15 (COG0200): HEQ12_17795 (QSV68574.1, 155 aa)
- RplP, Ribosomal protein L16/L10AE (COG0197): HEQ12_17745 (QSV68564.1, 141 aa)
- RplQ, Ribosomal protein L17 (COG0203): HEQ12_17835 (QSV68582.1, 116 aa)
- RplR, Ribosomal protein L18 (COG0256): HEQ12_17785 (QSV68572.1, 120 aa)
- RplS, Ribosomal protein L19 (COG0335): HEQ12_19890 (QSV68932.1, 120 aa)
- RplT, Ribosomal protein L20 (COG0292): HEQ12_00060 (QSV65525.1, 118 aa)
- RplU, Ribosomal protein L21 (COG0261): HEQ12_19640 (QSV68887.1, 139 aa)
- RplV, Ribosomal protein L22 (COG0091): HEQ12_17735 (QSV68562.1, 119 aa)
- RplW, Ribosomal protein L23 (COG0089): HEQ12_17720 (QSV68559.1, 105 aa)
- RplX, Ribosomal protein L24 (COG0198): HEQ12_17765 (QSV68568.1, 116 aa)
- RplY, Ribosomal protein L25 (general stress protein Ctc) (COG1825): HEQ12_14515 (QSV68009.1, 99 aa)
- RpmA, Ribosomal protein L27 (COG0211): HEQ12_19635 (QSV68886.1, 94 aa)
- RpmB, Ribosomal protein L28 (COG0227): HEQ12_17510 (QSV68520.1, 78 aa)
- RpmC, Ribosomal protein L29 (COG0255): HEQ12_17750 (QSV68565.1, 75 aa)
- RpmE, Ribosomal protein L31 (COG0254): HEQ12_17855 (QSV68586.1, 78 aa)
- RpmF, Ribosomal protein L32 (COG0333): HEQ12_05330 (QSV66426.1, 58 aa)
- RpmG, Ribosomal protein L33 (COG0267): HEQ12_07630 (QSV66836.1, 64 aa)
- RpmH, Ribosomal protein L34 (COG0230): HEQ12_03235 (QSV66064.1, 44 aa)
- RpmI, Ribosomal protein L35 (COG0291): HEQ12_00065 (QSV65526.1, 65 aa)
- RpmJ, Ribosomal protein L36 (COG0257): HEQ12_17815 (QSV68578.1, 37 aa)
Not found in this genome: RpmD (COG1841)
